EMBL GEMs Tatumella citrea DSM 13699: genome-scale metabolic model of Tatumella citrea DSM 13699
Built automatically with CarveMe from the RefSeq genome (Machado et al. 2018, PMID 30192979).

The model has 2567 reactions, 1661 metabolites and 1253 genes. Metabolites by compartment: cytosol 923, periplasm 400, extracellular space 338.
The model file names no subsystems; reactions are grouped by the subsystem or pathway that their identifiers have in BiGG, VMH, KEGG or MetaCyc, so a group may be only a fragment of its pathway.

Subsystems (reactions, genes):
- Exchange and demand reactions: 336, 0
- Transport, Inner Membrane: 294, 208
- Transport, Outer Membrane Porin: 267, 13
- Glycerophospholipid metabolism: 179, 24
- Cofactor and Prosthetic Group Biosynthesis: 155, 159
- Nucleotide Salvage Pathway: 137, 83
- Cell Envelope Biosynthesis: 133, 58
- Alternate Carbon Metabolism: 123, 117
- Transport: 123, 163
- Membrane Lipid Metabolism: 64, 32
- Transport, extracellular: 60, 45
- Lipopolysaccharide Biosynthesis / Recycling: 60, 48
- Inorganic Ion Transport and Metabolism: 58, 56
- Transport, Outer Membrane: 44, 26
- Arginine and proline metabolism: 43, 47
- Oxidative Phosphorylation: 38, 61
- Murein Recycling: 32, 26
- Purine and Pyrimidine Biosynthesis: 24, 25
- Glycolysis / Gluconeogenesis: 23, 35
- Tyrosine, Tryptophan, and Phenylalanine Metabolism: 21, 34
- Methionine Metabolism: 17, 14
- Valine, leucine, and isoleucine metabolism: 16, 20
- Reactions with no subsystem: 15, 12
- Histidine metabolism: 15, 15
- Cysteine Metabolism: 14, 31
- Threonine and Lysine Metabolism: 14, 21
- Citric Acid Cycle: 12, 17
- Glycine and Serine Metabolism: 12, 18
- Murein Biosynthesis: 12, 10
- Nitrogen metabolism: 11, 5
- Pyruvate metabolism: 11, 16
- Membrane Metabolism: 10, 1
- Pentose phosphate pathway: 10, 12
- Folate Metabolism: 9, 11
- 4 hydroxyphenylacetate catabolism: 8, 8
- Alanine and Aspartate Metabolism: 8, 14
- Carbohydrates and related molecules: 7, 5
- Phosphate and sulfur: 7, 2
- Methylglyoxal Metabolism: 6, 12
- Lysine metabolism: 6, 5
- Aromatic Compound degradation: 6, 1
- Putative Transporters: 6, 2
- Fatty acid activation: 6, 2
- Fatty Acid Metabolism: 5, 5
- Anaplerotic Reactions: 5, 7
- Butanoate metabolism: 4, 3
- Sulfur metabolism: 4, 4
- Glutamate metabolism: 4, 5
- Glyoxylate and dicarboxylate metabolism: 4, 3
- Aromatic Acid Breakdown: 3, 9
- Fatty Acid Degradation: 3, 5
- Glycerolipid metabolism: 3, 6
- ATP-driven transport: 3, 12
- Glycine, serine and threonine metabolism: 3, 1
- Glyoxylate Metabolism: 3, 6
- NAD Metabolism: 3, 1
- Aromatic Compounds Degradation, B Ketoadipate pathway: 2, 1
- 1 2 Propanediol Catabolism: 2, 1
- Other Amino Acid Metabolism: 2, 4
- Nucleotides: 2, 1
- Nucleotide Metabolism: 2, 2
- cyanophycin metabolism: 2, 2
- Secondary transporters: 2, 1
- Tyrosine metabolism: 2, 3
- Oxidoreduction of electron transfer metabolites: 2, 14
- Biomass and maintenance functions: 2, 3
- Respiration: 2, 2
- Pentose and glucuronate interconversions: 2, 2
- Glycine, serine, alanine, and threonine metabolism: 2, 3
- Benzoate degradation: 1, 0
- Urea cycle and metabolism of amino groups: 1, 1
- Carbohydrate Metabolism: 1, 1
- Vitamins and Cofactor Biosynthesis: 1, 1
- Redox Metabolism: 1, 1
- ARG transport: 1, 1
- Alternate Carbon and Nitrogen source, Amines and Polyamines Metabolism: 1, 1
- Cellulose Metabolism: 1, 0
- UTP/CTP de novo Synthesis: 1, 0
- Fatty acid synthesis: 1, 0
- Methane metabolism: 1, 2
- Energy Metabolism: 1, 0
- Iron uptake and metabolism: 1, 3
- Membrane bioenergetics: 1, 1
- Photosynthesis: 1, 0
- Glycolysis: 1, 2
- Central Metabolism: 1, 1
- Calvin cycle/Pentose phosphate pathway: 1, 1
- Purine metabolism: 1, 1
- Glutathione metabolism: 1, 1
- ICIT transport: 1, 1
- Polyprenyl Metabolism: 1, 1
- Respiratory chain: 1, 1
- Other: 1, 0
- Nitrite metabolism: 1, 1
- ORN transport: 1, 4
- Amino Acid Metabolism: 1, 1
- Photorespiration/Glyoxylate Degredation: 1, 1
- Vitamin B6 metabolism: 1, 1
- Raffinose Metabolism: 1, 1
- Alternate Carbon source: 1, 1
- Fructose and mannose metabolism: 1, 1
- Glycogen and sucrose metabolism: 1, 1
- FUM transport: 1, 1
- Lipopolysaccharide biosynthesis: 1, 1
- Cofactor and Prosthetic Group Metabolism: 1, 3
- Thiamine metabolism: 1, 0
- Tryptophan metabolism: 1, 6
- Amino acids and related molecules: 1, 1
- Transport, ABC system: 1, 5
- Nucleotides and nucleic acids: 1, 4
- Aromatic Compounds Degradation, Toluene Pathway: 1, 0

Biomass reaction Biomass reaction: 0.000215957 10-Formyltetrahydrofolate + 0.497466 L-Alanine + 0.000215957 S-Adenosyl-L-methionine + 0.286451 L-Arginine + 0.233442 L-Asparagine + 0.233442 L-Aspartate + 52.4155 ATP + 0.00504062 Calcium + 0.00504062 Chloride + 0.000557809 Coenzyme A + 9.68419e-05 Co2+ + 0.129292 CTP + 0.000686609 Cu2+ + 0.0886878 L-Cysteine + 0.0253397 DATP + 0.0261638 DCTP + 0.0261638 DGTP + 0.0253397 DTTP + 0.000215957 Flavin adenine dinucleotide oxidized + 0.00650293 Fe2+ + 0.00756142 Fe3+ + 0.254849 L-Glutamine + 0.254849 L-Glutamate + 0.59329 Glycine + 0.208303 GTP + 47.0666 H2O + 0.0917461 L-Histidine + 0.281354 L-Isoleucine + 0.189029 Potassium + 0.436303 L-Leucine + 0.332324 L-Lysine + 0.148832 L-Methionine + 0.00840103 Magnesium + 0.000215957 5,10-Methylenetetrahydrofolate + 0.000669178 Mn2+ + 9.68419e-05 Menaquinol 8 + 0.00177318 Nicotinamide adenine dinucleotide + 0.000432883 Nicotinamide adenine dinucleotide phosphate + 0.179414 L-Phenylalanine + 0.214074 L-Proline + 0.000215957 Pyridoxal 5'-phosphate + 0.000215957 Riboflavin + 0.208977 L-Serine + 0.004201 Sulfate + 0.000215957 5,6,7,8-Tetrahydrofolate + 0.000215957 Thiamine diphosphate + 0.245675 L-Threonine + 0.0550478 L-Tryptophan + 0.133541 L-Tyrosine + 0.0968419 Undecaprenyl-diphospho-N-acetylmuramoyl-(N-acetylglucosamine)-L-ala-D-glu-meso-2,6-diaminopimeloyl-D-ala-D-ala + 0.139553 UTP + 0.409798 L-Valine + 0.000330231 Zinc => 52.2462 ADP + 52.2462 H+ + 52.242 Phosphate + 0.749462 Diphosphate